EMBL GEMs Desulfobacca acetoxidans DSM 11109: Transport, Outer Membrane
Organism: Desulfobacca acetoxidans DSM 11109
23 reactions and 14 genes.
The model file names no subsystems; reactions are grouped by the subsystem or pathway that their identifiers have in BiGG, VMH, KEGG or MetaCyc, so a group may be only a fragment of its pathway.

reaction | equation | compartment | EC | gene rule | PMID
2-oxobutanoate transport via diffusion (extracellular to periplasm) | 2-Oxobutanoate [extracellular space] <=> 2-Oxobutanoate [periplasm] | several | - | WP_013707154.1 | -
3-methylbutanoic acid transport via diffusion (extracellular to periplasm) | 3-Methylbutanoic acid [extracellular space] <=> 3-Methylbutanoic acid [periplasm] | several | - | WP_013707154.1 | -
4-hydroxybenzaldehyde transport via diffusion (extracellular to periplasm) | 4-Hydroxybenzaldehyde [extracellular space] <=> 4-Hydroxybenzaldehyde [periplasm] | several | - | WP_013707154.1 | -
4-Hydroxybenzoate transport (extracellular) | 4-Hydroxybenzoate [extracellular space] <=> 4-Hydroxybenzoate [periplasm] | several | - | WP_013707154.1 | -
Benzaldehyde transport via diffusion (Extra-organism to periplasm) | Benzaldehyde [periplasm] <=> Benzaldehyde [extracellular space] | several | - | WP_013707154.1 | -
Fatty acid (dodecanoate) transport via facilitated irreversible diffusion (extracellular to periplasm) | Dodecanoate (n-C12:0) [extracellular space] => Dodecanoate (n-C12:0) [periplasm] | several | - | WP_083800266.1 | -
Fe-enterobactin transport via ton system (extracellular) | Fe-enterobactin [extracellular space] + H+ [periplasm] => H+ [cytosol] + Fe-enterobactin [periplasm] | several | - | (WP_013706213.1 and WP_013707071.1 and WP_013707072.1) or (WP_013707059.1 and WP_013707065.1 and WP_013707071.1 and WP_013707072.1) | -
Guanine transport via diffusion (extracellular to periplasm) | Guanine [extracellular space] <=> Guanine [periplasm] | several | - | WP_013707154.1 | -
Hexadecanoate transport via facilitated irreversible diffusion (extracellular to periplasm) | Hexadecanoate (n-C16:0) [extracellular space] => Hexadecanoate (n-C16:0) [periplasm] | several | - | WP_083800266.1 | -
Hexadecenoate transport via facilitated irreversible diffusion (extracellular to periplasm) | Hexadecenoate (n-C16:1) [extracellular space] => Hexadecenoate (n-C16:1) [periplasm] | several | - | WP_083800266.1 | -
KDO(2)-lipid IV A transport via vector (periplasm to extracellular) | KDO(2)-lipid IV(A) [periplasm] => KDO(2)-lipid IV(A) [extracellular space] | several | - | - | -
Octadecanoate transport via facilitated irreversible diffusion (extracellular to periplasm) | Octadecanoate (n-C18:0) [extracellular space] => Octadecanoate (n-C18:0) [periplasm] | several | - | WP_083800266.1 | -
Octadecenoate (n-C18:1) transport via facilitated irreversible diffusion (extracellular to periplasm) | Octadecenoate (n-C18:1) [extracellular space] => Octadecenoate (n-C18:1) [periplasm] | several | - | WP_083800266.1 | -
Oxalate:Formate antiporter (extracellular to periplasm) | Oxalate [extracellular space] <=> Oxalate [periplasm] | several | - | WP_013707154.1 | -
Protoheme transport irreversible out via diffusion (periplasm to extracellular) | Protoheme [periplasm] => Protoheme [extracellular space] | several | - | - | -
Salmochelin S4 Fe III transport via ton system extracellular | H+ [periplasm] + Salmochelin-S4-Fe-III [extracellular space] => H+ [cytosol] + Salmochelin-S4-Fe-III [periplasm] | several | - | (WP_013705078.1 and WP_013707059.1 and WP_013707071.1 and WP_013707072.1) or (WP_013706904.1 and WP_013707059.1 and WP_013707071.1 and WP_013707072.1) or (WP_013707059.1 and WP_013707065.1 and WP_013707071.1 and WP_013707072.1) or (WP_013707059.1 and WP_013707071.1 and WP_013707072.1 and WP_013707170.1) | -
Toluene  outer membrane porin transport | Toluene [extracellular space] <=> Toluene [periplasm] | several | - | WP_013707154.1 | -
Tetradecanoate transport via facilitated irreversible diffusion (extracellular to periplasm) | Tetradecanoate (n-C14:0) [extracellular space] => Tetradecanoate (n-C14:0) [periplasm] | several | - | WP_083800266.1 | -
Tetradecenoate transport via facilitated irreversible diffusion (extracellular to periplasm) | Tetradecenoate (n-C14:1) [extracellular space] => Tetradecenoate (n-C14:1) [periplasm] | several | - | WP_083800266.1 | -
Novobiocin transport via diffusion (extracellular to periplasm) | Novobiocin [extracellular space] <=> Novobiocin [periplasm] | several | - | none (spontaneous) | -
Novobiocin transport via TolC system | H+ [periplasm] + Novobiocin [periplasm] => H+ [cytosol] + Novobiocin [extracellular space] | several | - | (WP_013706205.1 and WP_013706492.1 and WP_041283943.1) or (WP_013706492.1 and WP_013706493.1 and WP_041283943.1) | -
Rifampin transport via diffusion (extracellular to periplasm) | Rifampin [extracellular space] <=> Rifampin [periplasm] | several | - | none (spontaneous) | -
Rifampin transport via TolC system | H+ [periplasm] + Rifampin [periplasm] => H+ [cytosol] + Rifampin [extracellular space] | several | - | (WP_013706205.1 and WP_013706492.1 and WP_041283943.1) or (WP_013706492.1 and WP_013706493.1 and WP_041283943.1) | -

Genes: WP_013707154.1, WP_083800266.1, WP_013706213.1, WP_013707071.1, WP_013707072.1, WP_013707059.1, WP_013707065.1, WP_013706205.1, WP_013706492.1, WP_041283943.1, WP_013706493.1, WP_013705078.1, WP_013706904.1, WP_013707170.1